Organism: Lolium perenne
Source: MapMan bin assignment (PLAZA 5.0)

Subgroup 1 (1):
V3.Lp_chr1_0G19278

Trans-long-chain prenyl (3):
V3.Lp_chr5_0G16078, V3.Lp_chr7_0.1G11206, V3.Lp_chr7_0.1G7240

MapMan bin: Coenzyme metabolism > prenylquinone biosynthesis > solanesyl diphosphate synthase activities
Identifier: 7.8.2
Parent bin: Coenzyme metabolism > prenylquinone biosynthesis
Child terms with annotated genes: Coenzyme metabolism > prenylquinone biosynthesis > solanesyl diphosphate synthase activities > solanesyl diphosphate synthase (SPS1/2) (1); Coenzyme metabolism > prenylquinone biosynthesis > solanesyl diphosphate synthase activities > trans-long-chain prenyl diphosphate synthase (PPPS) (3)
